Cell wall polysaccharide biosynthesis in Mycobacterium aquaticum

Class: Cell wall biogenesis. Proteins placed by automatic annotation (unreviewed entries).

Other members. Genes: BST13_30250 (A0A1X0AC30)
